Pathway: Biosynthesis of various plant secondary metabolites - Nitrosopumilus sp. K4
KEGG pathway nip00999
Organism: Nitrosopumilus sp. K4 (Prokaryotes > Archaea > Nitrososphaerota > Nitrosopumilus)
Derived from the reference map by orthology, which does not show that the pathway is active here.
Class: Metabolism > Biosynthesis of other secondary metabolites

## Reactions
* L-Methionine => S-Adenosyl-L-methionine. Orthophosphate + Diphosphate + S-Adenosyl-L-methionine <=> ATP + L-Methionine + H2O (R00177, EC 2.5.1.6). Catalysed by S-adenosylmethionine synthetase: NsoK4_08700.
* 3-Dehydroshikimate => 3,5-Dehydroshikimate. 3-Dehydroshikimate + NADP+ <=> 3,5-Dehydroshikimate + NADPH + H+ (R12885, EC 1.1.1.25). Catalysed by shikimate dehydrogenase: aroE (NsoK4_05590).
